# Tp1g39700 targets

Organism: Thellungiella parvula
Source: PlantRegMap
Method: promoter motif matches that lie in conserved elements or pass the FunTFBS conservation filter

Targets with a functional binding site (FunTFBS) (4):
Tp5g29890, Tp1g13990, Tp1g19300, Tp6g15960

Targets with a motif in a conserved element (58):
Tp1g00670, Tp1g06550, Tp1g08180, Tp1g09750, Tp1g20290, Tp1g33830, Tp1g38400, Tp1g40520, Tp2g00660, Tp2g03490, Tp2g03500, Tp2g18250, Tp2g24220, Tp3g03350, Tp3g08830, Tp3g11000, Tp3g15640, Tp3g22430, Tp4g00300, Tp4g15480, Tp4g20900, Tp4g24380, Tp4g26360, Tp4g27410, Tp4g27960,
Tp4g29780, Tp5g01110, Tp5g03020, Tp5g03900, Tp5g04910, Tp5g07460, Tp5g08260, Tp5g16820, Tp5g22940, Tp5g23660, Tp5g31170, Tp5g31910, Tp6g00360, Tp6g01220, Tp6g20700, Tp6g22370, Tp6g25780, Tp6g30520, Tp6g33210, Tp6g33270, Tp6g34850, Tp6g35820, Tp6g40220, Tp6g41030, Tp7g00320,
Tp7g17730, Tp7g25950, Tp7g27240, Tp7g29160, Tp7g34610, Tp7g35280, Tp7g35730, Tp7g37510
